Transport, extracellular in Rhizobium tropici CIAT 899
Subsystem of EMBL GEMs Rhizobium tropici CIAT 899, a genome-scale metabolic model of Rhizobium tropici CIAT 899. It holds 28 reactions and 23 genes.
The model file names no subsystems; reactions are grouped by the subsystem or pathway that their identifiers have in BiGG, VMH, KEGG or MetaCyc, so a group may be only a fragment of its pathway.

reaction | equation | compartment | EC | gene rule | PMID
ABUTt2r: 4 aminobutyrate reversible transport in via proton symport | 4-Aminobutanoate [extracellular space] + H+ [extracellular space] <=> 4-Aminobutanoate [cytosol] + H+ [cytosol] | several | - | WP_015340392.1 | -
ACALDt: Acetaldehyde reversible transport | Acetaldehyde [extracellular space] <=> Acetaldehyde [cytosol] | several | - | none (spontaneous) | -
AKGt2r: 2 oxoglutarate reversible transport via symport | 2-Oxoglutarate [extracellular space] + H+ [extracellular space] <=> 2-Oxoglutarate [cytosol] + H+ [cytosol] | several | - | WP_015343499.1 | -
ALAt2r: L alanine reversible transport via proton symport | L-Alanine [extracellular space] + H+ [extracellular space] <=> L-Alanine [cytosol] + H+ [cytosol] | several | - | WP_004125885.1 | -
ASPt2_2: Aspartate transport via proton symport (2 H) | L-Aspartate [extracellular space] + 2 H+ [extracellular space] => L-Aspartate [cytosol] + 2 H+ [cytosol] | several | - | WP_015342999.1 | -
CO2t: CO2 transporter via diffusion | CO2 [extracellular space] <=> CO2 [cytosol] | several | - | none (spontaneous) | -
DRIBabc: Deoxyribose transport via ABC system | ATP [cytosol] + H2O [cytosol] + Deoxyribose [extracellular space] => ADP [cytosol] + H+ [cytosol] + Phosphate [cytosol] + Deoxyribose [cytosol] | several | - | - | -
ETHAt: Ethanolamine transport via diffusion  extracellular | Ethanolamine [extracellular space] <=> Ethanolamine [cytosol] | several | - | - | -
FUMt2_2: Fumarate transport via proton symport (2 H) | Fumarate [extracellular space] + 2 H+ [extracellular space] => Fumarate [cytosol] + 2 H+ [cytosol] | several | - | WP_015342999.1 | -
GLCt2: D-glucose transport in via proton symport | D-Glucose [extracellular space] + H+ [extracellular space] => D-Glucose [cytosol] + H+ [cytosol] | several | - | WP_041677536.1 | -
GLYALDt: Glyceraldehyde facilitated diffusion | D-Glyceraldehyde [extracellular space] <=> D-Glyceraldehyde [cytosol] | several | - | WP_015338664.1 | -
GLYCt: Glycerol transport via channel | Glycerol [cytosol] <=> Glycerol [extracellular space] | several | - | WP_015338664.1 | -
GLYt2r: Glycine reversible transport via proton symport | Glycine [extracellular space] + H+ [extracellular space] <=> Glycine [cytosol] + H+ [cytosol] | several | - | WP_004125885.1 | -
H2Ot: H2O transport via diffusion | H2O [extracellular space] <=> H2O [cytosol] | several | - | WP_015340348.1 (can also be spontaneous) | -
H2St | Hydrogen sulfide [extracellular space] <=> Hydrogen sulfide [cytosol] | several | - | none (spontaneous) | -
L_LACt2r: L lactate reversible transport via proton symport | H+ [extracellular space] + L-Lactate [extracellular space] <=> H+ [cytosol] + L-Lactate [cytosol] | several | - | WP_041677488.1 | -
MALt2_2: Malate transport via proton symport (2 H) | 2 H+ [extracellular space] + L-Malate [extracellular space] => 2 H+ [cytosol] + L-Malate [cytosol] | several | - | WP_015342999.1 | -
MELIBt2: Melibiose transport in via symport | H+ [extracellular space] + Melibiose [extracellular space] => H+ [cytosol] + Melibiose [cytosol] | several | - | - | -
NAt3_1: Sodium proton antiporter  HNA is 11 | Sodium [cytosol] + H+ [extracellular space] => H+ [cytosol] + Sodium [extracellular space] | several | - | WP_015339203.1 or WP_015339204.1 or WP_015339206.1 or WP_015339207.1 or WP_015339208.1 or WP_015342762.1 or WP_041677303.1 or WP_041677600.1 | -
NH4t: Ammonia reversible transport | Ammonium [extracellular space] <=> Ammonium [cytosol] | several | - | WP_015341498.1 (can also be spontaneous) | -
NOt: NO transport (diffusion) | Nitric oxide [extracellular space] <=> Nitric oxide [cytosol] | several | - | - | -
O2t: O2 transport  diffusion | O2 [extracellular space] <=> O2 [cytosol] | several | - | none (spontaneous) | -
PIt2r: Phosphate reversible transport via symport | H+ [extracellular space] + Phosphate [extracellular space] <=> H+ [cytosol] + Phosphate [cytosol] | several | - | WP_015338330.1 or WP_015338904.1 or WP_015343872.1 | -
PROt2r: L proline reversible transport via proton symport | H+ [extracellular space] + L-Proline [extracellular space] <=> H+ [cytosol] + L-Proline [cytosol] | several | - | WP_015338940.1 or WP_015343079.1 | -
PYRt2: Pyruvate transport in via proton symport | H+ [extracellular space] + Pyruvate [extracellular space] <=> H+ [cytosol] + Pyruvate [cytosol] | several | - | WP_041677488.1 | -
SPMDt3: Spermidine transport out via proton antiport | Spermidine [cytosol] + H+ [extracellular space] => H+ [cytosol] + Spermidine [extracellular space] | several | - | WP_015340567.1 | -
SUCCt2_2: Succinate transport via proton symport (2 H) | 2 H+ [extracellular space] + Succinate [extracellular space] => 2 H+ [cytosol] + Succinate [cytosol] | several | - | WP_015342999.1 | -
UREAt: Urea transport via facilitate diffusion | Urea [extracellular space] <=> Urea [cytosol] | several | - | WP_015338664.1 | -